EMBL GEMs Pontibaca methylaminivorans DSM 21219: Central Metabolism
Organism: Pontibaca methylaminivorans DSM 21219
4 reactions and 4 genes.
The model file names no subsystems; reactions are grouped by the subsystem or pathway that their identifiers have in BiGG, VMH, KEGG or MetaCyc, so a group may be only a fragment of its pathway.

1. Glycerol-3-phosphate dehydrogenase (FAD), EC 1.1.99.5
   FAD + Glycerol 3-phosphate => Dihydroxyacetone phosphate + FADH2  (cytosol)
   Genes: WP_076650040.1

2. Isobutyryl-CoA mutase, EC 5.4.99.13
   Butanoyl-CoA <=> Isobutyryl-CoA  (cytosol)

3. 3-oxoacid CoA-transferase (Succinyl-CoA: acetoacetate), EC 2.8.3.5
   Acetoacetate + Succinyl-CoA => Acetoacetyl-CoA + Succinate  (cytosol)
   Genes: WP_076648318.1 or (WP_076648315.1 and WP_076648318.1)

4. Pyruvate,phosphate dikinase., EC 2.7.9.1
   ATP + Phosphate + Pyruvate => AMP + H+ + Phosphoenolpyruvate + Diphosphate  (cytosol)
   Genes: WP_076647615.1